Valine, leucine, and isoleucine metabolism in Mycobacterium tusciae DSM 44153
Subsystem of EMBL GEMs Mycobacterium tusciae DSM 44153, a genome-scale metabolic model of Mycobacterium tusciae DSM 44153. It holds 17 reactions and 17 genes.
The model file names no subsystems; reactions are grouped by the subsystem or pathway that their identifiers have in BiGG, VMH, KEGG or MetaCyc, so a group may be only a fragment of its pathway.

1. 3-hydroxyisobutyryl-CoA hydrolase (3HBCOAHL), EC 3.1.2.4
   H2O + (S)-3-Hydroxyisobutyryl-CoA → CoA + H+ + 3-Hydroxy-2-methylpropanoate  (cytosol)
   Genes: WP_083125629.1

2. 3-hydroxyisobutyrate dehydrogenase (HIBDkt), EC 1.1.1.35
   NAD+ + 3-Hydroxy-2-methylpropanoate → H+ + NADH + (S)-Methylmalonate semialdehyde  (cytosol)
   Genes: WP_083124717.1

3. Acetolactate synthase (ACLS), EC 2.2.1.6
   H+ + 2 Pyruvate → (S)-2-Acetolactate + CO2  (cytosol)
   Genes: (WP_083125968.1 and WP_083125969.1) or (WP_083125968.1 and WP_083127244.1)

4. Acyl CoA dehydrogenase  isobutyryl CoA (ACOADH2), EC 1.3.99.2
   O2 + 2 Isobutyryl-CoA → 2 H2O + 2 2-Methylprop-2-enoyl-CoA  (cytosol)
   Genes: WP_083125785.1 or WP_083128571.1

5. Dihydroxy-acid dehydratase (2,3-dihydroxy-3-methylbutanoate) (DHAD1), EC 4.2.1.9
   (R)-2,3-Dihydroxy-3-methylbutanoate → 3-Methyl-2-oxobutanoate + H2O  (cytosol)
   Genes: WP_083123947.1 or WP_083128225.1

6. 2-isopropylmalate synthase (IPPS), EC 2.3.3.13
   3-Methyl-2-oxobutanoate + Acetyl-CoA + H2O → 3-Carboxy-3-hydroxy-4-methylpentanoate + CoA + H+  (cytosol)
   Genes: WP_083126320.1

7. 2-isopropylmalate hydratase (IPPMIb), EC 4.2.1.33
   2-Isopropylmaleate + H2O ⇌ 3-Carboxy-3-hydroxy-4-methylpentanoate  (cytosol)
   Genes: WP_083125955.1 and WP_083125956.1

8. Valine transaminase (VALTA), EC 2.6.1.6
   2-Oxoglutarate + L-Valine ⇌ 3-Methyl-2-oxobutanoate + L-Glutamate  (cytosol)
   Genes: WP_083125435.1

9. Isoleucine transaminase (ILETA), EC 2.6.1.42
   2-Oxoglutarate + L-Isoleucine ⇌ (S)-3-Methyl-2-oxopentanoate + L-Glutamate  (cytosol)
   Genes: WP_083125435.1

10. Leucine transaminase (LEUTA), EC 2.6.1.67
   2-Oxoglutarate + L-Leucine ⇌ 4-Methyl-2-oxopentanoate + L-Glutamate  (cytosol)
   Genes: WP_083125435.1

11. 3-isopropylmalate dehydrogenase (IPMD), EC 1.1.1.85
   3-Carboxy-2-hydroxy-4-methylpentanoate + NAD+ → 3-Carboxy-4-methyl-2-oxopentanoate + H+ + NADH  (cytosol)
   Genes: WP_083125961.1

12. 2-Oxo-4-methyl-3-carboxypentanoate decarboxylation (OMCDC), EC 1.1.1.85
   3-Carboxy-4-methyl-2-oxopentanoate + H+ → 4-Methyl-2-oxopentanoate + CO2  (cytosol)
   Genes: none (spontaneous)

13. 3-isopropylmalate dehydratase (IPPMIa), EC 4.2.1.33
   3-Carboxy-2-hydroxy-4-methylpentanoate ⇌ 2-Isopropylmaleate + H2O  (cytosol)
   Genes: WP_083125955.1 and WP_083125956.1

14. L-threonine deaminase (THRD_L), EC 4.3.1.19
   L-Threonine → 2-Oxobutanoate + Ammonium  (cytosol)
   Genes: WP_083123355.1 or WP_083128449.1

15. 2-aceto-2-hydroxybutanoate synthase (ACHBS), EC 2.2.1.6
   2-Oxobutanoate + H+ + Pyruvate → (S)-2-Aceto-2-hydroxybutanoate + CO2  (cytosol)

16. Ketol-acid reductoisomerase (2-Acetolactate) (KARA2), EC 1.1.1.86
   (S)-2-Aceto-2-hydroxybutanoate + H+ + NADPH ⇌ (R)-2,3-Dihydroxy-3-methylpentanoate + NADP+  (cytosol)
   Genes: WP_083125967.1

17. Dihydroxy-acid dehydratase (2,3-dihydroxy-3-methylpentanoate) (DHAD2), EC 4.2.1.9
   (R)-2,3-Dihydroxy-3-methylpentanoate → (S)-3-Methyl-2-oxopentanoate + H2O  (cytosol)
   Genes: WP_083123947.1